Organism: Lupinus albus
Source: MapMan bin assignment (PLAZA 5.0)

Genes assigned to this bin (2):
- Lalb_Chr18g0050571
- Lalb_Chr15g0082581

MapMan bin: Protein homeostasis > ubiquitin-proteasome system > N-degron pathways > Pro/N-degron pathway > GID ubiquitination complex > component GID5
Identifier: 19.2.1.3.1.5
Parent bin: Protein homeostasis > ubiquitin-proteasome system > N-degron pathways > Pro/N-degron pathway > GID ubiquitination complex
